pyrimidine nucleobases salvage I

Organism: Brassica rapa FPsc
Source: Brapa_FPscCyc table of 20180702 (computationally predicted pathway/genome database)

Identifier: PWY-7183
Synonyms: uracil salvage
Pathway class: Pyrimidine Nucleotide Salvage
Part of: superpathway of pyrimidine nucleobases salvage; superpathway of pyrimidine ribonucleosides salvage
Linked pathways: UMP -> UTP and CTP de novo biosynthesis
Evidence in the reference record: experimental

Summary (from the reference record of this pathway):
General Background The essential ribonucleoside triphosphates (UTP and CTP) can be synthesized either de novo (see superpathway of pyrimidine ribonucleotides de novo biosynthesis) or by utilizing free pyrimidine bases (uracil and cytosine) or their nucleosides (uridine and cytidine) by importing them from the environment. Both free bases and nucleosides can be imported into the cell by specialized transporters [PMID 8982282, 22616996, 22857534]. On the other hand, nucleotides (which are phosphorylated) can not be imported due to their negative charge, and thus can not be salvaged from the environment. Salvage is very important for many types of organisms and cells. Studies with the plant Arabidopsis thaliana showed that uracil salvage is necessary for early development [PMID 19563437] and that uridine salvage plays a crucial role in photoassimilate allocation and partioning [PMID 21828290]. The inability to salvage uracil caused a light-dependent dramatic pale-green to albino phenotype, dwarfism and the inability to produce viable progeny in loss-of-function mutants [PMID 19563437]. In mammals it is generally accepted that only the liver and kidney maintain de novo pyrimidine and purine synthesis, and supply other tissues and organs, including the brain, with pyrimidine nucleosides (mainly uridine) and purine nucleosides and bases for nucleotide synthesis [PMID 11782482, 15772079, 16769123]. Any of the pyrimidine bases and pyrimidine nucleosides can in theory serve as a total source of pyrimidine for ribonucleoside triphosphates biosynthesis (and subsequently for deoxyribonucleoside triphosphates synthesis). It is well documented that yeast prefer to salvage nucleobases, while animals prefer the salvage of nucleosides. About This Pathway The key enzyme in the salvage of the pyrimidine nucleobase uracil is uracil phosphoribosyltransferase (UPRT) (EC 2.4.2.9), which transfers a phosphoribosyl group from 5-phospho-α-D-ribose 1-diphosphate (PRPP) to uracil, generating UMP in a single step. The enzyme is found in archaea, bacteria, lower eukaryotes and plants [PMID 16660311, 216696, 2189783, 8856065, 11773618, 14658380]. This pathway was shown to be the major route for uracil salvage in potato tubers [PMID 12244448]. Mammals lack the enzyme, and thereby are unable to perform the one-step salvage of uracil [PMID 15685165] and are limited to recycling pyrimidine nucleosides via uridine kinases (see pyrimidine ribonucleosides salvage I). Some archaea, bacteria and lower eukaryotes that possess the enzyme cytosine deaminase (EC 3.5.4.1) are also able to salvage exogenously supplied cytosine by converting it to uracil (see pyrimidine nucleobases salvage II).

Steps:
1. 5-phospho-α-D-ribose 1-diphosphate + uracil => diphosphate + UMP (EC 2.4.2.9; URACIL-PRIBOSYLTRANS-RXN)
   enzyme: uracil phosphoribosyltransferase, encoded by Brara.A01640, Brara.B03275, Brara.B03277, Brara.D01105, Brara.F03227, Brara.H00027, Brara.I00290, Brara.I03671, Brara.J01038

Genes (9): Brara.A01640, Brara.B03275, Brara.B03277, Brara.D01105, Brara.F03227, Brara.H00027, Brara.I00290, Brara.I03671, Brara.J01038
